A KEGG organism pathway
Organism: Felis catus (domestic cat) (Eukaryotes > Animals > Mammals > Carnivora)
Projected from a reference pathway through KEGG orthologs, so not all of it need apply to this organism.

[Interactions and regulation (reference wiring, genes placed by orthology)]
  LIF activates LIFR/IL6ST.
  LIFR/IL6ST activates JAK1/JAK2/JAK3, GRB2 and PIK3CB group (PIK3CB, PIK3CD, PIK3CA, PIK3R1, PIK3R3, PIK3R2).
  PIK3CB group indirectly activates AKT2/AKT1/AKT3.
  GRB2 indirectly activates MAP2K1/MAP2K2.
  MAP2K1/MAP2K2 activates MAPK1/MAPK3 by phosphorylation.
  MAPK1/MAPK3 inhibits TBX3.
  TBX3 induces expression of NANOG/101084379 [NANOG].
  NANOG/101084379 [NANOG] induces expression of POU5F1.
  POU5F1 induces expression of SOX2.
  SOX2 induces expression of NANOG/101084379 [NANOG].
  JAK1/JAK2/JAK3 activates STAT3.
  STAT3 induces expression of KLF4 and MYC.
  KLF4 induces expression of SOX2.
  INHBA group (INHBA, INHBB, INHBC, INHBE) activates ACVR1B group (ACVR1B, ACVR1C, ACVR2A, ACVR2B).
  ACVR1B group activates SMAD2/SMAD3.
  NODAL activates ACVR1B group.
  BMP4 activates BMPR1A group (BMPR1A, BMPR1B, ACVR1, BMPR2).
  BMPR1A group activates SMAD1/SMAD5/SMAD9.
  BMPR1A group indirectly inhibits MAPK1/MAPK3 and MAPK13 group (MAPK13, MAPK14, MAPK11, MAPK12).
  SMAD1/SMAD5/SMAD9 induces expression of DUSP9 and ID1 group (ID1, ID2, ID3, ID4).
  SMAD1/SMAD5/SMAD9 binds SMAD4.
  DUSP9 inhibits MAPK1/MAPK3.
  WNT1 group (WNT1, WNT2B, WNT2, WNT3A, WNT3, WNT4, WNT5A, WNT5B, WNT6, WNT7A, WNT7B, WNT8A, WNT8B, WNT9B, WNT9A, WNT10A, WNT10B, WNT11, WNT16) activates FZD2 group (FZD2, FZD3, FZD4, FZD5, FZD8, FZD6, FZD1, FZD7, FZD10, FZD9).
  FZD2 group activates DVL1/DVL2/DVL3.
  DVL1/DVL2/DVL3 inhibits GSK3B.
  GSK3B inhibits CTNNB1 by phosphorylation.
  CTNNB1 inhibits TCF3.
  TCF3 represses expression of ESRRB.
  The complex of APC/APC2 + AXIN1/AXIN2 + CTNNB1 activates TCF7.
  SMAD2/SMAD3 binds SMAD4.
  FGF2 activates FGFR1 group (FGFR1, FGFR2, FGFR3, FGFR4).
  FGFR1 group activates HRAS/KRAS/NRAS and PIK3CB group.
  HRAS/KRAS/NRAS activates RAF1.
  RAF1 activates MAP2K1/MAP2K2 by phosphorylation.
  IGF1 activates IGF1R.
  IGF1R activates PIK3CB group.
  WNT1 group activates FZD2 group.
  GSK3B inhibits MYC by phosphorylation.

[Genes]
  WNT2B (101080904): protein Wnt-2b [K00182]
  WNT2 (493672): protein Wnt-2 precursor [K00182]
  WNT3A (101080607): protein Wnt-3a [K00312]
  WNT3 (101088533): proto-oncogene Wnt-3 [K00312]
  WNT4 (101095185): protein Wnt-4 isoform X1 [K00408]
  WNT5A (101080694): protein Wnt-5a isoform X1 [K00444]
  WNT5B (101085809): protein Wnt-5b [K00444]
  WNT6 (101099392): protein Wnt-6 [K00445]
  WNT7A (101083664): protein Wnt-7a [K00572]
  WNT7B (101095592): protein Wnt-7b isoform X1 [K00572]
  WNT8A (101089489): protein Wnt-8a [K00714]
  WNT8B (101096357): protein Wnt-8b [K00714]
  PIK3CB (101091892): LOW QUALITY PROTEIN: phosphatidylinositol 4,5-bisphosphate 3-kinase catalytic subunit beta isoform [K00922; EC 2.7.1.153]
  PIK3CD (101094274): phosphatidylinositol 4,5-bisphosphate 3-kinase catalytic subunit delta isoform isoform X1 [K00922; EC 2.7.1.153]
  PIK3CA (101097413): phosphatidylinositol 4,5-bisphosphate 3-kinase catalytic subunit alpha isoform [K00922; EC 2.7.1.153]
  WNT9B (101080844): LOW QUALITY PROTEIN: protein Wnt-9b [K01064]
  WNT9A (111560436): protein Wnt-9a isoform X1 [K01064]
  WNT10A (101092455): protein Wnt-10a [K01357]
  WNT10B (101093948): protein Wnt-10b [K01357]
  WNT11 (101100080): protein Wnt-11 [K01384]
  WNT16 (101090252): protein Wnt-16 [K01558]
  APC (101096138): adenomatous polyposis coli protein isoform X5 [K02085]
  APC2 (101097211): adenomatous polyposis coli protein 2 isoform X1 [K02085]
  CTNNB1 (101097342): catenin beta-1 isoform X1 [K02105]
  AXIN1 (101088804): axin-1 isoform X1 [K02157]
  FZD2 (101085253): frizzled-2 [K02235]
  FZD3 (101095250): frizzled-3 isoform X1 [K02329]
  DVL1 (101084782): segment polarity protein dishevelled homolog DVL-1 isoform X1 [K02353]
  DVL2 (101094385): segment polarity protein dishevelled homolog DVL-2 isoform X1 [K02353]
  DVL3 (101095675): segment polarity protein dishevelled homolog DVL-3 isoform X2 [K02353]
  FZD4 (101093710): frizzled-4 isoform X1 [K02354]
  FZD5 (101097508): frizzled-5 [K02375]
  FZD8 (101101229): frizzled-8 [K02375]
  FZD6 (101101443): frizzled-6 [K02376]
  FZD1 (101082735): frizzled-1 [K02432]
  FZD7 (101087255): frizzled-7 [K02432]
  TCF7 (101098768): transcription factor 7 isoform X1 [K02620]
  PIK3R1 (100271864): phosphatidylinositol 3-kinase regulatory subunit alpha isoform X3 [K02649]
  PIK3R3 (101093286): phosphatidylinositol 3-kinase regulatory subunit gamma isoform X1 [K02649]
  PIK3R2 (101093586): phosphatidylinositol 3-kinase regulatory subunit beta [K02649]
  HRAS (751103): GTPase HRas isoform X1 [K02833]
  FZD10 (101081169): frizzled-10 [K02842]
  FZD9 (101087697): frizzled-9 [K02842]
  GSK3B (101081660): glycogen synthase kinase-3 beta isoform X2 [K03083; EC 2.7.11.26]
  WNT1 (101094190): proto-oncogene Wnt-1 [K03209]
  FGFR1 (101086055): fibroblast growth factor receptor 1 isoform X3 [K04362; EC 2.7.10.1]
  GRB2 (101099916): growth factor receptor-bound protein 2 isoform X1 [K04364]
  RAF1 (101096047): RAF proto-oncogene serine/threonine-protein kinase isoform X2 [K04366; EC 2.7.11.1]
  MAP2K1 (101081387): dual specificity mitogen-activated protein kinase kinase 1 isoform X2 [K04368; EC 2.7.12.2]
  MAP2K2 (101100281): dual specificity mitogen-activated protein kinase kinase 2 isoform X1 [K04369; EC 2.7.12.2]
  MAPK1 (101087614): mitogen-activated protein kinase 1 [K04371; EC 2.7.11.24]
  MAPK3 (101087958): mitogen-activated protein kinase 3 [K04371; EC 2.7.11.24]
  MYC (100379628): myc proto-oncogene protein [K04377]
  AXIN2 (101093061): axin-2 isoform X1 [K04385]
  MAPK13 (101091536): mitogen-activated protein kinase 13 isoform X1 [K04441; EC 2.7.11.24]
  MAPK14 (101101135): mitogen-activated protein kinase 14 isoform X1 [K04441; EC 2.7.11.24]
  MAPK11 (105260786): mitogen-activated protein kinase 11 isoform X1 [K04441; EC 2.7.11.24]
  MAPK12 (111556320): mitogen-activated protein kinase 12 [K04441; EC 2.7.11.24]
  JAK2 (101088959): tyrosine-protein kinase JAK2 isoform X2 [K04447; EC 2.7.10.2]
  AKT2 (100499544): RAC-beta serine/threonine-protein kinase isoform X1 [K04456; EC 2.7.11.1]
  AKT1 (101087931): RAC-alpha serine/threonine-protein kinase [K04456; EC 2.7.11.1]
  AKT3 (101092818): RAC-gamma serine/threonine-protein kinase isoform X2 [K04456; EC 2.7.11.1]
  SMAD2 (101087179): mothers against decapentaplegic homolog 2 isoform X1 [K04500]
  SMAD4 (101093650): mothers against decapentaplegic homolog 4 isoform X1 [K04501]
  BMP4 (101100311): bone morphogenetic protein 4 isoform X2 [K04662]
  NODAL (101096673): nodal homolog [K04666]
  INHBA (493853): inhibin beta A chain precursor [K04667]
  LEFTY1 (101086029): LOW QUALITY PROTEIN: left-right determination factor 1 [K04668]
  LEFTY2 (105261327): left-right determination factor 1-like [K04668]
  ACVR2A (101097750): activin receptor type-2A isoform X2 [K04670; EC 2.7.11.30]
  BMPR2 (101096338): bone morphogenetic protein receptor type-2 [K04671; EC 2.7.11.30]
  BMPR1A (101089548): bone morphogenetic protein receptor type-1A [K04673; EC 2.7.11.30]
  ACVR1 (101091298): activin receptor type-1 [K04675; EC 2.7.11.30]
  SMAD1 (101085713): mothers against decapentaplegic homolog 1 [K04676]
  ID1 (101097058): DNA-binding protein inhibitor ID-1 [K04680]
  STAT3 (101095698): signal transducer and activator of transcription 3 isoform X1 [K04692]
  LIFR (101097206): leukemia inhibitory factor receptor [K05058]
  IL6ST (101089832): interleukin-6 receptor subunit beta isoform X1 [K05060]
  IGF1R (100500937): insulin-like growth factor 1 receptor isoform X1 [K05087; EC 2.7.10.1]
  FGFR2 (101095198): fibroblast growth factor receptor 2 isoform X6 [K05093; EC 2.7.10.1]
  FGFR3 (100141386): fibroblast growth factor receptor 3 isoform X1 [K05094; EC 2.7.10.1]
  FGFR4 (101100864): fibroblast growth factor receptor 4 isoform X1 [K05095; EC 2.7.10.1]
  LIF (101090296): leukemia inhibitory factor [K05419]
  IGF1 (101101237): insulin-like growth factor I isoform X3 [K05459]
  KRAS (751104): GTPase KRas [K07827]
  NRAS (751105): GTPase NRas [K07828]
  ONECUT1 (101092522): hepatocyte nuclear factor 6 [K08026]
  PAX6 (105260987): LOW QUALITY PROTEIN: paired box protein Pax-6 [K08031]
  ESRRB (101099562): steroid hormone receptor ERR2 isoform X1 [K08553]
  TCF3 (101098930): transcription factor E2-alpha isoform X1 [K09063]
  HAND1 (101096445): heart- and neural crest derivatives-expressed protein 1 isoform X2 [K09071]
  NEUROG1 (101087703): neurogenin-1 [K09081]
  REST (101086719): RE1-silencing transcription factor [K09222]
  HOXB1 (101083557): homeobox protein Hox-B1 [K09301]
  HOXD1 (101093381): homeobox protein Hox-D1 [K09301]
  HOXA1 (101100117): homeobox protein Hox-A1 isoform X1 [K09301]
  OTX1 (101085540): homeobox protein OTX1 isoform X1 [K09326]
  HESX1 (101096709): homeobox expressed in ES cells 1 [K09354]
  POU5F1 (100174788): POU domain, class 5, transcription factor 1 [K09367]
  ISL1 (101090235): insulin gene enhancer protein ISL-1 [K09370]
  ZFHX3 (101099345): zinc finger homeobox protein 3 isoform X1 [K09378]
  NANOG (100174790): homeobox protein NANOG [K10164]
  101084379: LOW QUALITY PROTEIN: homeobox protein NANOG-like [K10164]
  TBX3 (101090649): T-box transcription factor TBX3 isoform X1 [K10177]
  RIF1 (101101071): telomere-associated protein RIF1 [K11138]
  JAK1 (101084377): tyrosine-protein kinase JAK1 [K11217; EC 2.7.10.2]
  JAK3 (101092339): tyrosine-protein kinase JAK3 [K11218; EC 2.7.10.2]
  KAT6A (101095975): histone acetyltransferase KAT6A isoform X1 [K11305; EC 2.3.1.48]
  SETDB1 (101094118): LOW QUALITY PROTEIN: histone-lysine N-methyltransferase SETDB1 [K11421; EC 2.1.1.366]
  BMI1 (554342): polycomb complex protein BMI-1 [K11459]
  PCGF2 (101087022): polycomb group RING finger protein 2 isoform X1 [K11460]
  PCGF6 (101087872): polycomb group RING finger protein 6 isoform X1 [K11470]
  JARID2 (101093520): protein Jumonji isoform X2 [K11478]
  PCGF1 (101087222): polycomb group RING finger protein 1 [K11487]
  PCGF3 (101094505): polycomb group RING finger protein 3 isoform X1 [K11488]
  PCGF5 (101084232): polycomb group RING finger protein 5 isoform X1 [K11489]
  ACVR1B (101097654): activin receptor type-1B isoform X1 [K13567; EC 2.7.11.30]
  ACVR1C (101091037): activin receptor type-1C [K13568; EC 2.7.11.30]
  BMPR1B (101082489): bone morphogenetic protein receptor type-1B isoform X3 [K13578; EC 2.7.11.30]
  ACVR2B (101086087): activin receptor type-2B isoform X1 [K13596; EC 2.7.11.30]
  SMARCAD1 (101083588): SWI/SNF-related matrix-associated actin-dependent regulator of chromatin subfamily A containing DEAD/H box 1 isoform X1 [K14439; EC 5.6.2.-]
  MEIS1 (101088155): homeobox protein Meis1 isoform X3 [K15613]
  SMAD5 (101081602): mothers against decapentaplegic homolog 5 [K16790]
  SMAD9 (101085942): mothers against decapentaplegic homolog 9 isoform X1 [K16791]
  SOX2 (100379629): transcription factor SOX-2 [K16796]
  ID2 (101090256): DNA-binding protein inhibitor ID-2 [K17693]
  ID3 (101098313): DNA-binding protein inhibitor ID-3 [K17694]
  ID4 (101099043): DNA-binding protein inhibitor ID-4 [K17695]
  KLF4 (100379626): Krueppel-like factor 4 [K17846]
  MYF5 (101091030): myogenic factor 5 [K18484]
  ZIC3 (101084941): zinc finger protein ZIC 3 isoform X1 [K18487]
  DLX5 (101094996): homeobox protein DLX-5 [K18489]
  ESX1 (101082983): homeobox protein ESX1 [K18491]
  102902213: homeobox protein ESX1-like isoform X1 [K18491]
  111558775: rhox homeobox family member 2B-like [K18491]
  LHX5 (101090143): LIM/homeobox protein Lhx5 [K18493]
  FGF2 (100135772): LOW QUALITY PROTEIN: fibroblast growth factor 2 [K18497]
  DUSP9 (101080951): LOW QUALITY PROTEIN: dual specificity protein phosphatase 9 [K18498; EC 3.1.3.16, 3.1.3.48]
  SKIL (101096594): ski-like protein [K18499]
  INHBB (101084643): inhibin beta B chain [K22687]
  INHBC (101092197): inhibin beta C chain [K22688]
  INHBE (101092447): inhibin beta E chain [K22689]
  SMAD3 (101101387): mothers against decapentaplegic homolog 3 [K23605]

The pathway described above: Signaling pathways regulating pluripotency of stem cells - Felis catus (domestic cat)
KEGG pathway fca04550
Class: Cellular Processes > Cellular community - eukaryotes

Pluripotent stem cells (PSCs) are basic cells with an indefinite self-renewal capacity and the potential to generate all the cell types of the three germinal layers. The types of PSCs known to date include embryonic stem (ES) and induced pluripotent stem (iPS) cells. ES cells are derived from the inner cell mass (ICM) of blastocyst-stage embryos. iPS cells are generated by reprogramming somatic cells back to pluripotent state with defined reprogramming factors, Oct4, Sox2, Klf4 and c-Myc (also known as Yamanaka factors). PSCs including ES cells and iPS cells are categorized into two groups by their morphology, gene expression profile and external signal dependence. Conventional mouse-type ES/iPS cells are called 'naive state' cells. They are mainly maintained under the control of LIF and BMP signaling. On the other hand, human-type ES/iPS cells, which are in need of Activin and FGF signaling, are termed 'primed state'. However, these signaling pathways converge towards the activation of a core transcriptional network that is similar in both groups and involves OCt4, Nanog and Sox2. The three transcription factors and their downstream target genes coordinately promote self-renewal and pluripotency.
